Peptidoglycan biosynthesis - Helicobacter pullorum
KEGG pathway hpul00550
Organism: Helicobacter pullorum (Prokaryotes > Bacteria > Campylobacterota > Helicobacter)
Genes are placed on KEGG's reference pathway by orthology. The organism may not use every step.
Only part of this genome's gene assignments is listed here.
Class: Metabolism > Glycan biosynthesis and metabolism

Reactions
* UDP-N-acetyl-alpha-D-glucosamine => UDP-N-acetyl-3-(1-carboxyvinyl)-D-glucosamine. Phosphoenolpyruvate + UDP-N-acetyl-alpha-D-glucosamine <=> UDP-N-acetyl-3-(1-carboxyvinyl)-D-glucosamine + Orthophosphate (R00660, EC 2.5.1.7). Catalysed by UDP-N-acetylglucosamine 1-carboxyvinyltransferase: murA (NCTC13154_01443).
* UDP-N-acetyl-3-(1-carboxyvinyl)-D-glucosamine => UDP-N-acetylmuramate. UDP-N-acetylmuramate + NAD+ <=> UDP-N-acetyl-3-(1-carboxyvinyl)-D-glucosamine + NADH + H+ (R03191, EC 1.3.1.98). Catalysed by UDP-N-acetylmuramate dehydrogenase: murB (NCTC13154_01481).
* UDP-N-acetylmuramate => UDP-N-acetylmuramoyl-L-alanine. ATP + UDP-N-acetylmuramate + L-Alanine <=> ADP + Orthophosphate + UDP-N-acetylmuramoyl-L-alanine (R03193, EC 6.3.2.8). Catalysed by UDP-N-acetylmuramate--alanine ligase: murC (NCTC13154_01589).
* UDP-N-acetylmuramoyl-L-alanine => UDP-N-acetylmuramoyl-L-alanyl-D-glutamate. ATP + UDP-N-acetylmuramoyl-L-alanine + D-Glutamate <=> ADP + Orthophosphate + UDP-N-acetylmuramoyl-L-alanyl-D-glutamate (R02783, EC 6.3.2.9). Catalysed by UDP-N-acetylmuramoylalanine--D-glutamate ligase: murD (NCTC13154_00609).
* UDP-N-acetylmuramoyl-L-alanyl-gamma-D-glutamyl-L-lysine + D-Alanyl-D-alanine => UDPMurNAc(oyl-L-Ala-D-gamma-Glu-L-Lys-D-Ala-D-Ala). ATP + UDP-N-acetylmuramoyl-L-alanyl-gamma-D-glutamyl-L-lysine + D-Alanyl-D-alanine <=> ADP + Orthophosphate + UDPMurNAc(oyl-L-Ala-D-gamma-Glu-L-Lys-D-Ala-D-Ala) (R04573, EC 6.3.2.10). Catalysed by UDP-N-acetylmuramoyl-tripeptide--D-alanyl-D-alanine ligase: murF (NCTC13154_01310).
* UDPMurNAc(oyl-L-Ala-D-gamma-Glu-L-Lys-D-Ala-D-Ala) + di-trans,poly-cis-Undecaprenyl phosphate => MurAc(oyl-L-Ala-D-gamma-Glu-L-Lys-D-Ala-D-Ala)-diphospho-undecaprenol. UDPMurNAc(oyl-L-Ala-D-gamma-Glu-L-Lys-D-Ala-D-Ala) + di-trans,poly-cis-Undecaprenyl phosphate <=> UMP + MurAc(oyl-L-Ala-D-gamma-Glu-L-Lys-D-Ala-D-Ala)-diphospho-undecaprenol (R05629, EC 2.7.8.13). Catalysed by phospho-N-acetylmuramoyl-pentapeptide-transferase: mraY (NCTC13154_00610).
* MurAc(oyl-L-Ala-D-gamma-Glu-L-Lys-D-Ala-D-Ala)-diphospho-undecaprenol => Undecaprenyl-diphospho-N-acetylmuramoyl-(N-acetylglucosamine)-L-alanyl-gamma-D-glutamyl-L-lysyl-D-alanyl-D-alanine. MurAc(oyl-L-Ala-D-gamma-Glu-L-Lys-D-Ala-D-Ala)-diphospho-undecaprenol + UDP-N-acetyl-alpha-D-glucosamine <=> Undecaprenyl-diphospho-N-acetylmuramoyl-(N-acetylglucosamine)-L-alanyl-gamma-D-glutamyl-L-lysyl-D-alanyl-D-alanine + UDP (R05662, EC 2.4.1.227). Catalysed by UDP-N-acetylglucosamine--N-acetylmuramyl-(pentapeptide) pyrophosphoryl-undecaprenol N-acetylglucosamine transferase: murG (NCTC13154_01077).
* UDP-N-acetylmuramoyl-L-alanyl-D-glutamate => UDP-N-acetylmuramoyl-L-alanyl-gamma-D-glutamyl-meso-2,6-diaminopimelate. ATP + UDP-N-acetylmuramoyl-L-alanyl-D-glutamate + meso-2,6-Diaminoheptanedioate <=> ADP + Orthophosphate + UDP-N-acetylmuramoyl-L-alanyl-gamma-D-glutamyl-meso-2,6-diaminopimelate (R02788, EC 6.3.2.13). Catalysed by UDP-N-acetylmuramoyl-L-alanyl-D-glutamate--2,6-diaminopimelate ligase: murE (NCTC13154_00319).
* UDP-N-acetylmuramoyl-L-alanyl-gamma-D-glutamyl-meso-2,6-diaminopimelate + D-Alanyl-D-alanine => UDP-N-acetylmuramoyl-L-alanyl-D-glutamyl-6-carboxy-L-lysyl-D-alanyl-D-alanine. ATP + UDP-N-acetylmuramoyl-L-alanyl-gamma-D-glutamyl-meso-2,6-diaminopimelate + D-Alanyl-D-alanine <=> ADP + Orthophosphate + UDP-N-acetylmuramoyl-L-alanyl-D-glutamyl-6-carboxy-L-lysyl-D-alanyl-D-alanine (R04617, EC 6.3.2.10). Catalysed by UDP-N-acetylmuramoyl-tripeptide--D-alanyl-D-alanine ligase: murF.
* UDP-N-acetylmuramoyl-L-alanyl-D-glutamyl-6-carboxy-L-lysyl-D-alanyl-D-alanine + di-trans,poly-cis-Undecaprenyl phosphate => Undecaprenyl-diphospho-N-acetylmuramoyl-L-alanyl-D-glutamyl-meso-2,6-diaminopimeloyl-D-alanyl-D-alanine. UDP-N-acetylmuramoyl-L-alanyl-D-glutamyl-6-carboxy-L-lysyl-D-alanyl-D-alanine + di-trans,poly-cis-Undecaprenyl phosphate <=> UMP + Undecaprenyl-diphospho-N-acetylmuramoyl-L-alanyl-D-glutamyl-meso-2,6-diaminopimeloyl-D-alanyl-D-alanine (R05630, EC 2.7.8.13). Catalysed by phospho-N-acetylmuramoyl-pentapeptide-transferase: mraY.
* Undecaprenyl-diphospho-N-acetylmuramoyl-L-alanyl-D-glutamyl-meso-2,6-diaminopimeloyl-D-alanyl-D-alanine => Undecaprenyl-diphospho-N-acetylmuramoyl-(N-acetylglucosamine)-L-alanyl-D-glutamyl-meso-2,6-diaminopimeloyl-D-alanyl-D-alanine. Undecaprenyl-diphospho-N-acetylmuramoyl-L-alanyl-D-glutamyl-meso-2,6-diaminopimeloyl-D-alanyl-D-alanine + UDP-N-acetyl-alpha-D-glucosamine <=> Undecaprenyl-diphospho-N-acetylmuramoyl-(N-acetylglucosamine)-L-alanyl-D-glutamyl-meso-2,6-diaminopimeloyl-D-alanyl-D-alanine + UDP (R05032, EC 2.4.1.227). Catalysed by UDP-N-acetylglucosamine--N-acetylmuramyl-(pentapeptide) pyrophosphoryl-undecaprenol N-acetylglucosamine transferase: murG.
* UDP-N-acetyl-3-(1-carboxyvinyl)-D-glucosamine => UDP-N-acetylmuramate. UDP-N-acetylmuramate + NADP+ <=> UDP-N-acetyl-3-(1-carboxyvinyl)-D-glucosamine + NADPH + H+ (R03192, EC 1.3.1.98). Catalysed by UDP-N-acetylmuramate dehydrogenase: murB.
* D-Alanine <=> D-Alanyl-D-alanine. ATP + 2 D-Alanine <=> ADP + Orthophosphate + D-Alanyl-D-alanine (R01150, EC 6.3.2.4). Catalysed by D-alanine-D-alanine ligase: ddl (NCTC13154_01312).
* trans,trans-Farnesyl diphosphate => di-trans,poly-cis-Undecaprenyl diphosphate. trans,trans-Farnesyl diphosphate + 8 Isopentenyl diphosphate <=> di-trans,poly-cis-Undecaprenyl diphosphate + 8 Diphosphate (R06447, EC 2.5.1.31). Catalysed by undecaprenyl diphosphate synthase: uppS (NCTC13154_00159).
* di-trans,poly-cis-Undecaprenyl diphosphate => di-trans,poly-cis-Undecaprenyl phosphate. di-trans,poly-cis-Undecaprenyl diphosphate + H2O <=> di-trans,poly-cis-Undecaprenyl phosphate + Orthophosphate (R05627, EC 3.6.1.27). Catalysed by undecaprenyl-diphosphatase: uppP (NCTC13154_01160).

Other genes on the map
* penA (NCTC13154_00264): cell division protein FtsI (penicillin-binding protein 3) [K03587; EC 3.4.16.4]
* ftsW (NCTC13154_00716): peptidoglycan glycosyltransferase [K03588; EC 2.4.99.28]
* pbpA (NCTC13154_01117): penicillin-binding protein 1A [K05366; EC 2.4.99.28, 3.4.16.4]
* ftsI (NCTC13154_00162): penicillin-binding protein 2 [K05515; EC 3.4.16.4]
